Lysine biosynthesis in Candidatus Profftia tarda

Genome GCF_904848675.1 (Gammaproteobacteria); 1 of 12 orthologous groups present.

- LysX, LysW-2-aminoadipate ligase (COG0189; EC 6.3.2.43): KTT71_RS01635 (WP_216782141.1, 316 aa)
  [amino-group carrier protein]-C-terminal-L-glutamate + L-2-aminoadipate + ATP = [amino-group carrier protein]-C-terminal-N-(1,4-dicarboxybutan-1-yl)-L-glutamine + ADP + phosphate + H(+)
Not found in this genome: MetL1 (COG0527), Asd (COG0136), DapA (COG0329), DapB (COG0289), DapD (COG2171), AbgB (COG1473), DapF (COG0253), LysA (COG0019), ARO8 (COG1167), Lys2b (COG3320), Saccharopine reductase (COG1748)
